Organism: Trichoderma gamsii. Proteins placed by automatic annotation (unreviewed entries).

Sub-pathway: succinate from succinyl-CoA (ligase route)
Step 1 of 1: succinate--CoA ligase (ADP-forming) (EC 6.2.1.5). Genes: TGAM01_v204954 (A0A2P4ZNZ2)
  succinate + ATP + CoA = succinyl-CoA + ADP + phosphate [RHEA:17661]

Sub-pathway: fumarate from succinate (eukaryal route)
Step 1 of 1: succinate dehydrogenase (EC 1.3.5.1). Genes: TGAM01_v210132 (A0A0W7VNC3), TGAM01_v206276 (A0A2K0THM0)
  a quinone + succinate = fumarate + a quinol [RHEA:40523]

Not placed at a step:
Other members. Genes: TGAM01_v208040 (A0A2P4ZFG2), TGAM01_v208036 (A0A2P4ZFG5)

Pathway: tricarboxylic acid cycle (carbohydrate metabolism) in Trichoderma gamsii.
